Fatty acid biosynthesis in Geotrichum candidum

Class: Lipid metabolism. Proteins placed by automatic annotation (unreviewed entries).

Member: very-long-chain (3R)-3-hydroxyacyl-CoA dehydratase (EC 4.2.1.134). Genes: BN980_GECA08s01836g (A0A0J9XCN3)
  a very-long-chain (3R)-3-hydroxyacyl-CoA = a very-long-chain (2E)-enoyl-CoA + H2O [RHEA:45812]
Member: very-long-chain 3-oxoacyl-CoA reductase (EC 1.1.1.330). Genes: BN980_GECA24s00857g (A0A0J9XKS3)
  a very-long-chain (3R)-3-hydroxyacyl-CoA + NADP(+) = a very-long-chain 3-oxoacyl-CoA + NADPH + H(+) [RHEA:48680]
